Molybdopterin biosynthesis in Zhengella mangrovi

Class: Cofactor biosynthesis. Proteins placed by automatic annotation (unreviewed entries).

Member: molybdopterin synthase (EC 2.8.1.12). Genes: CSC94_06130 (A0A2G1QSP7)
  2 [molybdopterin-synthase sulfur-carrier protein]-C-terminal-Gly-aminoethanethioate + cyclic pyranopterin phosphate + H2O = molybdopterin + 2 [molybdopterin-synthase sulfur-carrier protein]-C-terminal Gly-Gly + 2 H(+) [RHEA:26333]
Member: molybdopterin adenylyltransferase (EC 2.7.7.75). Genes: CSC94_08350 (A0A2G1QQD6)
  molybdopterin + ATP + H(+) = adenylyl-molybdopterin + diphosphate [RHEA:31331]
Member: molybdopterin molybdotransferase (EC 2.10.1.1). Genes: CSC94_03940 (A0A2G1QQK1)
  adenylyl-molybdopterin + molybdate = Mo-molybdopterin + AMP + H(+) [RHEA:35047]
Member: GTP 3',8-cyclase (EC 4.1.99.22). Genes: moaA (CSC94_21530, A0A2G1QHN8), moaA (CSC94_08355, A0A2G1QQ97)
  GTP + AH2 + S-adenosyl-L-methionine = (8S)-3',8-cyclo-7,8-dihydroguanosine 5'-triphosphate + 5'-deoxyadenosine + L-methionine + A + H(+) [RHEA:49576]
Member: cyclic pyranopterin monophosphate synthase (EC 4.6.1.17). Genes: moaC (CSC94_03935, A0A2G1QQN8)
  (8S)-3',8-cyclo-7,8-dihydroguanosine 5'-triphosphate = cyclic pyranopterin phosphate + diphosphate [RHEA:49580]
Other members. Genes: moaB (CSC94_11020, A0A2G1QNM9)
